Organism: Aegilops tauschii
Source: MapMan bin assignment (PLAZA 5.0)

Co-repressor (2):
AET7Gv20742600, AET4Gv20560300

Co-repressor (6):
AET2Gv20587900, AET3Gv21026100, AET5Gv20841300, AET6Gv20773100, AET7Gv20832300, AET7Gv21229700

Co-repressor (3):
AET1Gv20937200, AET4Gv20612500, AET4Gv20613300

Repressor (3):
AET1Gv20937700, AET3Gv20317800, AET3Gv20646300

Repressor (3):
AET3Gv20294500, AET7Gv21263000, AET7Gv21268300

LEUNIG-SEUSS repressor complex (10):
AET3Gv20270400, AET3Gv20536000, AET3Gv20536200, AET4Gv20218500, AET4Gv20218900, AET5Gv21240400, AET6Gv20937300, AET7Gv20117400, AET7Gv20367900, AET7Gv21272300

MapMan bin: RNA biosynthesis > transcriptional regulation > transcriptional repression
Identifier: 15.5.51
Parent bin: RNA biosynthesis > transcriptional regulation
Child terms with annotated genes: RNA biosynthesis > transcriptional regulation > transcriptional repression > transcriptional co-repressor (TPL/TPR) (2); RNA biosynthesis > transcriptional regulation > transcriptional repression > transcriptional co-repressor (ECAP) (6); RNA biosynthesis > transcriptional regulation > transcriptional repression > transcriptional co-repressor (AFP/NINJA) (3); RNA biosynthesis > transcriptional regulation > transcriptional repression > transcriptional repressor (TIE/SPL) (3); RNA biosynthesis > transcriptional regulation > transcriptional repression > transcriptional repressor (NF-X1) (3); RNA biosynthesis > transcriptional regulation > transcriptional repression > LEUNIG-SEUSS repressor complex (10)
